Nutrient uptake > transition metal homeostasis > uptake systems > chelation-based strategy > phytosiderophore biosynthesis > nicotianamine synthase
Oryza sativa Japonica Group, MapMan bin assignment (MapMan store resource 541)

Identifier: 25.4.1.2.1.1
Parent bin: Nutrient uptake > transition metal homeostasis > uptake systems > chelation-based strategy > phytosiderophore biosynthesis

Genes assigned to this bin (3):
- LOC4332607 (nicotianamine synthase 2-like)
- LOC4332608 (nicotianamine synthase 1-like)
- LOC4344361 (nicotianamine synthase 3-like)
